Mitsuaria_sp__H24L5A_SEED_model (LuisSoares/MMinte): Cyanoamino acid metabolism
Organism: Mitsuaria sp. H24L5A
3 reactions and 5 genes.
The model file names no subsystems; reactions are grouped by the subsystem or pathway that their identifiers have in BiGG, VMH, KEGG or MetaCyc, so a group may be only a fragment of its pathway.

reaction | equation | compartment | EC | gene rule | PMID
(5-Glutamyl)-peptide:amino-acid 5-glutamyltransferase | L-Glutamate + L-3-Cyanoalanine <=> H2O + gamma-Glutamyl-beta-cyanoalanine | cytosol_0 | 2.3.2.2 | fig|557855.3.peg.4105 or fig|557855.3.peg.311 | -
formamide hydro lyase cyanide forming | Formamide <=> H2O + HCN | cytosol_0 | 2.7.1.59, 4.2.1.66, 5.1.3.8 | fig|557855.3.peg.3957 or fig|557855.3.peg.5327 | -
(Z)-phenylacetaldehyde-oxime hydro-lyase | (Z)-Phenylacetaldehyde oxime <=> H2O + Benzyl cyanide | cytosol_0 | 4.99.1.7 | fig|557855.3.peg.1506 | -

Genes: fig|557855.3.peg.4105, fig|557855.3.peg.311, fig|557855.3.peg.3957, fig|557855.3.peg.5327, fig|557855.3.peg.1506